Chromatin organisation > post-translational histone modification > histone arginine methylation > TDRD3-TOP3B methyl-arginine reader complex
Hordeum vulgare, MapMan bin assignment (PLAZA 5.0)

Identifier: 12.3.4.3
Parent bin: Chromatin organisation > post-translational histone modification > histone arginine methylation
Child terms with annotated genes: Chromatin organisation > post-translational histone modification > histone arginine methylation > TDRD3-TOP3B methyl-arginine reader complex > reader component TDRD3 (1); Chromatin organisation > post-translational histone modification > histone arginine methylation > TDRD3-TOP3B methyl-arginine reader complex > topoisomerase component TOP3b (1)

Chromatin organisation > post-translational histone modification > histone arginine methylation > TDRD3-TOP3B methyl-arginine reader complex > reader component TDRD3 (1):
- Horvu_MOREX_3H01G146200

Chromatin organisation > post-translational histone modification > histone arginine methylation > TDRD3-TOP3B methyl-arginine reader complex > topoisomerase component TOP3b (1):
- Horvu_MOREX_5H01G440000
